# Styrene degradation - Priestia aryabhattai
KEGG pathway parh00643
Organism: Priestia aryabhattai (Prokaryotes > Bacteria > Bacilli > Priestia)
The steps and any description are KEGG's general ones. This genome's genes are matched to them by orthology.
Only part of this genome's gene assignments is listed here.
Class: Metabolism > Xenobiotics biodegradation and metabolism

Reactions
* Homogentisate => 4-Maleylacetoacetate. Homogentisate + Oxygen <=> 4-Maleylacetoacetate (R02519, EC 1.13.11.5). Catalysed by homogentisate 1,2-dioxygenase: I5S86_05005.
* 4-Maleylacetoacetate <=> 4-Fumarylacetoacetate (R03181, EC 5.2.1.2). Catalysed by maleylacetoacetate isomerase: maiA (I5S86_05015).
* 4-Fumarylacetoacetate => Fumarate + Acetoacetate. Acetoacetate + Fumarate <=> 4-Fumarylacetoacetate + H2O (R01364, EC 3.7.1.2). Catalysed by fumarylacetoacetase: fahA (I5S86_05010).
* Acrylamide => Acrylic acid. Acrylic acid + Ammonia <=> Acrylamide + H2O (R05551, EC 3.5.1.4). Catalysed by amidase: I5S86_17015.
* 2-Phenylacetamide => Phenylacetic acid. 2-Phenylacetamide + H2O <=> Phenylacetic acid + Ammonia (R02540, EC 3.5.1.4). Catalysed by amidase: I5S86_17015.
